Organism: Amphritea japonica ATCC BAA-1530. Proteins placed by automatic annotation (unreviewed entries).

Member: pyrroloquinoline-quinone synthase (EC 1.3.3.11). Genes: pqqC (AMJAP_1330, A0A7R6PKA3)
  6-(2-amino-2-carboxyethyl)-7,8-dioxo-1,2,3,4,7,8-hexahydroquinoline-2,4-dicarboxylate + 3 O2 = pyrroloquinoline quinone + 2 H2O2 + 2 H2O + H(+) [RHEA:10692]
Member: PqqA peptide cyclase (EC 1.21.98.4). Genes: pqqE (AMJAP_1332, A0A7R6P9K5)
  [PQQ precursor protein] + S-adenosyl-L-methionine = E-Y cross-linked-[PQQ precursor protein] + 5'-deoxyadenosine + L-methionine + H(+) [RHEA:56836]
Other members. Genes: pqqB (AMJAP_1329, A0A7R6P2R7), pqqD (AMJAP_1331, A0A7R6PB76)

Pathway: pyrroloquinoline quinone biosynthesis (cofactor biosynthesis) in Amphritea japonica ATCC BAA-1530.
